Carbon fixation in photosynthetic organisms - Chloroflexus aurantiacus
KEGG pathway cau00710
Organism: Chloroflexus aurantiacus (Prokaryotes > Bacteria > Chloroflexota > Chloroflexus)
Genes are placed on KEGG's reference pathway by orthology. The organism may not use every step.
Class: Metabolism > Energy metabolism

CAM (Crassulacean acid metabolism), dark (module M00168, complete in this genome)
Step 1: Phosphoenolpyruvate + CO2 => Oxaloacetate. Orthophosphate + Oxaloacetate <=> H2O + Phosphoenolpyruvate + CO2 (R00345, EC 4.1.1.31). Catalysed by phosphoenolpyruvate carboxylase: Caur_3161, Caur_3888.
Step 2: Oxaloacetate => (S)-Malate. (S)-Malate + NAD+ <=> Oxaloacetate + NADH + H+ (R00342, EC 1.1.1.37). Catalysed by malate dehydrogenase: Caur_0900.

Reductive pentose phosphate cycle (Calvin cycle) (module M00165, partly present)
Step 1: CO2 + D-Ribulose 1,5-bisphosphate => 3-Phospho-D-glycerate. Reaction R00024. No gene is listed for this step.
Step 2: 3-Phospho-D-glycerate => 3-Phospho-D-glyceroyl phosphate. ATP + 3-Phospho-D-glycerate <=> ADP + 3-Phospho-D-glyceroyl phosphate (R01512, EC 2.7.2.3). Catalysed by phosphoglycerate kinase: Caur_2821.
Step 3: 3-Phospho-D-glyceroyl phosphate => D-Glyceraldehyde 3-phosphate. D-Glyceraldehyde 3-phosphate + Orthophosphate + NAD+ <=> 3-Phospho-D-glyceroyl phosphate + NADH + H+ (R01061, EC 1.2.1.12). Catalysed by glyceraldehyde 3-phosphate dehydrogenase (phosphorylating): Caur_3729.
Step 4: D-Glyceraldehyde 3-phosphate <=> Glycerone phosphate (R01015, EC 5.3.1.1). Catalysed by triosephosphate isomerase (TIM): Caur_3825.
Step 5: D-Glyceraldehyde 3-phosphate + Glycerone phosphate => D-Fructose 1,6-bisphosphate. Reaction R01068. No gene is listed for this step.
Step 6: D-Fructose 1,6-bisphosphate => D-Fructose 6-phosphate. D-Fructose 1,6-bisphosphate + H2O <=> D-Fructose 6-phosphate + Orthophosphate (R00762, EC 3.1.3.11). Catalysed by fructose-1,6-bisphosphatase II: Caur_1234, Caur_3319.
Step 7: D-Fructose 6-phosphate + D-Glyceraldehyde 3-phosphate <=> D-Erythrose 4-phosphate + D-Xylulose 5-phosphate (R01067, EC 2.2.1.1). Catalysed by transketolase: Caur_1827.
Step 8: D-Erythrose 4-phosphate + Glycerone phosphate => Sedoheptulose 1,7-bisphosphate. Reaction R01829. No gene is listed for this step.
Step 9: From the product of step 7: D-Erythrose 4-phosphate + D-Fructose 6-phosphate => Sedoheptulose 7-phosphate + D-Glyceraldehyde 3-phosphate. Sedoheptulose 7-phosphate + D-Glyceraldehyde 3-phosphate <=> D-Erythrose 4-phosphate + D-Fructose 6-phosphate (R08575, EC 2.2.1.2). Catalysed by transaldolase: Caur_2803.
Step 10: From the product of step 8: Sedoheptulose 1,7-bisphosphate => Sedoheptulose 7-phosphate. Reaction R01845. No gene is listed for this step.
Step 11: Sedoheptulose 7-phosphate + D-Glyceraldehyde 3-phosphate <=> D-Ribose 5-phosphate + D-Xylulose 5-phosphate (R01641, EC 2.2.1.1). Catalysed by transketolase: Caur_1827.
Step 12: D-Ribose 5-phosphate <=> D-Ribulose 5-phosphate (R01056, EC 5.3.1.6). Catalysed by ribose 5-phosphate isomerase A: Caur_3198; ribose 5-phosphate isomerase B: Caur_3092.
Step 13: From the product of step 11: D-Xylulose 5-phosphate => D-Ribulose 5-phosphate. D-Ribulose 5-phosphate <=> D-Xylulose 5-phosphate (R01529, EC 5.1.3.1). Catalysed by ribulose-phosphate 3-epimerase: Caur_3197.
Step 14: D-Ribulose 5-phosphate => D-Ribulose 1,5-bisphosphate. ATP + D-Ribulose 5-phosphate <=> ADP + D-Ribulose 1,5-bisphosphate (R01523, EC 2.7.1.19). Catalysed by phosphoribulokinase: Caur_2804.

Further reactions
- Pyruvate => Phosphoenolpyruvate. ATP + Pyruvate + Orthophosphate <=> AMP + Phosphoenolpyruvate + Diphosphate (R00206, EC 2.7.9.1). Catalysed by pyruvate, orthophosphate dikinase: Caur_2963.

Modules complete in this genome
- CAM (Crassulacean acid metabolism), dark (M00168)
